Amino sugar and nucleotide sugar metabolism in Metallosphaera cuprina Ar-4
Subsystem of KBase model GCF_000204925.1, a genome-scale metabolic model of Metallosphaera cuprina Ar-4. It holds 7 reactions and 5 genes.
The model file names no subsystems; reactions are grouped by the subsystem or pathway that their identifiers have in BiGG, VMH, KEGG or MetaCyc, so a group may be only a fragment of its pathway.

1. UDP-6-sulfo-6-deoxyglucose sulfohydrolase (rxn04027_c0), EC 3.13.1.1
   UDP-glucose + Sulfite <-> H2O + UDP-6-sulfoquinovose  (cytosol)
   Genes: agl3

2. Acetyl-CoA:D-glucosamine-1-phosphate N-acetyltransferase (rxn03638_c0), EC 2.3.1.157
   Acetyl-CoA + D-Glucosamine1-phosphate -> CoA + H+ + N-Acetyl-D-glucosamine1-phosphate  (cytosol)
   Genes: MCUP_RS03205 and spn

3. UTP:N-acetyl-alpha-D-glucosamine-1-phosphate uridylyltransferase (rxn00293_c0), EC 2.7.7.23
   UTP + N-Acetyl-D-glucosamine1-phosphate <-> PPi + UDP-N-acetylglucosamine  (cytosol)
   Genes: MCUP_RS03205 and spn

4. UDP-N-acetyl-D-glucosamine 4-epimerase (rxn00295_c0), EC 5.1.3.2, 5.1.3.7
   UDP-N-acetylglucosamine <-> UDP-N-acetyl-D-galactosamine  (cytosol)
   Genes: MCUP_RS08975

5. Phosphoenolpyruvate:UDP-N-acetyl-D-glucosamine 1-carboxyvinyl-transferase (rxn00461_c0), EC 2.5.1.7
   UDP-N-acetylglucosamine + Phosphoenolpyruvate -> Phosphate + UDP-N-acetylglucosamine enolpyruvate  (cytosol)

6. UDP-N-acetylmuramate:NADP+ oxidoreductase (rxn02285_c0), EC 1.1.1.158, 1.3.1.98
   NADPH + H+ + UDP-N-acetylglucosamine enolpyruvate -> NADP + UDP-MurNAc  (cytosol)

7. D-Glucosamine 1-phosphate 1,6-phosphomutase (rxn01485_c0), EC 5.4.2.10
   D-Glucosamine1-phosphate <-> D-Glucosamine phosphate  (cytosol)
   Genes: glmM

Genes: MCUP_RS08975, agl3, MCUP_RS03205, spn, glmM